Organism: Arabidopsis thaliana
Source: MapMan bin assignment (Mercator4 X4, Ensembl Plants 39)

Genes assigned to this bin (2):
- FBA1 (fructose-bisphosphate aldolase 1)
- FBA2 (fructose-bisphosphate aldolase 2)

MapMan bin: Photosynthesis > calvin cycle > fructose 1,6-bisphosphate aldolase
Identifier: 1.2.5
Parent bin: Photosynthesis > calvin cycle
